Pathway: Fatty acid biosynthesis - Pseudomonas tussilaginis
KEGG pathway ptus00061
Organism: Pseudomonas tussilaginis (Prokaryotes > Bacteria > other Gammaproteobacteria > Pseudomonas)
Derived from the reference map by orthology, which does not show that the pathway is active here.
Only part of this genome's gene assignments is listed here.
Class: Metabolism > Lipid metabolism

## Reactions
  Acetyl-[acyl-carrier protein] + Malonyl-[acyl-carrier protein] => Acetoacetyl-[acp]. Acetyl-[acyl-carrier protein] + Malonyl-[acyl-carrier protein] <=> Acetoacetyl-[acp] + CO2 + Acyl-carrier protein (R04355, EC 2.3.1.179, 2.3.1.41). Catalysed by 3-oxoacyl-[acyl-carrier-protein] synthase I: fabB (QC631_016975); 3-oxoacyl-[acyl-carrier-protein] synthase II: fabF (QC631_006830).
  (3R)-3-Hydroxybutanoyl-[acyl-carrier protein] <=> But-2-enoyl-[acyl-carrier protein]. (3R)-3-Hydroxybutanoyl-[acyl-carrier protein] <=> But-2-enoyl-[acyl-carrier protein] + H2O (R04428, EC 4.2.1.59). Catalysed by 3-hydroxyacyl-[acyl-carrier protein] dehydratase / trans-2-decenoyl-[acyl-carrier protein] isomerase: fabA (QC631_016970).
  Butyryl-[acp] + Malonyl-[acyl-carrier protein] => 3-Oxohexanoyl-[acp]. Butyryl-[acp] + Malonyl-[acyl-carrier protein] <=> 3-Oxohexanoyl-[acp] + CO2 + Acyl-carrier protein (R04952, EC 2.3.1.179, 2.3.1.41). Catalysed by 3-oxoacyl-[acyl-carrier-protein] synthase I: fabB; 3-oxoacyl-[acyl-carrier-protein] synthase II: fabF.
  (3R)-3-Hydroxyhexanoyl-[acyl-carrier protein] <=> trans-Hex-2-enoyl-[acp]. (3R)-3-Hydroxyhexanoyl-[acyl-carrier protein] <=> trans-Hex-2-enoyl-[acp] + H2O (R04954, EC 4.2.1.59). Catalysed by 3-hydroxyacyl-[acyl-carrier protein] dehydratase / trans-2-decenoyl-[acyl-carrier protein] isomerase: fabA.
  Hexanoyl-[acp] + Malonyl-[acyl-carrier protein] => 3-Oxooctanoyl-[acp]. Hexanoyl-[acp] + Malonyl-[acyl-carrier protein] <=> 3-Oxooctanoyl-[acp] + CO2 + Acyl-carrier protein (R04957, EC 2.3.1.179, 2.3.1.41). Catalysed by 3-oxoacyl-[acyl-carrier-protein] synthase I: fabB; 3-oxoacyl-[acyl-carrier-protein] synthase II: fabF.
  (3R)-3-Hydroxyoctanoyl-[acyl-carrier protein] <=> trans-Oct-2-enoyl-[acp]. (3R)-3-Hydroxyoctanoyl-[acyl-carrier protein] <=> trans-Oct-2-enoyl-[acp] + H2O (R04537, EC 4.2.1.59). Catalysed by 3-hydroxyacyl-[acyl-carrier protein] dehydratase / trans-2-decenoyl-[acyl-carrier protein] isomerase: fabA.
  Octanoyl-[acp] + Malonyl-[acyl-carrier protein] => 3-Oxodecanoyl-[acp]. Octanoyl-[acp] + Malonyl-[acyl-carrier protein] <=> 3-Oxodecanoyl-[acp] + CO2 + Acyl-carrier protein (R04960, EC 2.3.1.179, 2.3.1.41). Catalysed by 3-oxoacyl-[acyl-carrier-protein] synthase I: fabB; 3-oxoacyl-[acyl-carrier-protein] synthase II: fabF.
  (3R)-3-Hydroxydecanoyl-[acyl-carrier protein] <=> trans-Dec-2-enoyl-[acp]. (3R)-3-Hydroxydecanoyl-[acyl-carrier protein] <=> trans-Dec-2-enoyl-[acp] + H2O (R04535, EC 4.2.1.59). Catalysed by 3-hydroxyacyl-[acyl-carrier protein] dehydratase / trans-2-decenoyl-[acyl-carrier protein] isomerase: fabA.
  Decanoyl-[acp] + Malonyl-[acyl-carrier protein] => 3-Oxododecanoyl-[acp]. Decanoyl-[acp] + Malonyl-[acyl-carrier protein] <=> 3-Oxododecanoyl-[acp] + CO2 + Acyl-carrier protein (R04963, EC 2.3.1.179, 2.3.1.41). Catalysed by 3-oxoacyl-[acyl-carrier-protein] synthase I: fabB; 3-oxoacyl-[acyl-carrier-protein] synthase II: fabF.
  (3R)-3-Hydroxydodecanoyl-[acyl-carrier protein] <=> trans-Dodec-2-enoyl-[acp]. (3R)-3-Hydroxydodecanoyl-[acyl-carrier protein] <=> trans-Dodec-2-enoyl-[acp] + H2O (R04965, EC 4.2.1.59). Catalysed by 3-hydroxyacyl-[acyl-carrier protein] dehydratase / trans-2-decenoyl-[acyl-carrier protein] isomerase: fabA.
  Dodecanoyl-[acyl-carrier protein] + Malonyl-[acyl-carrier protein] => 3-Oxotetradecanoyl-[acp]. Dodecanoyl-[acyl-carrier protein] + Malonyl-[acyl-carrier protein] <=> 3-Oxotetradecanoyl-[acp] + CO2 + Acyl-carrier protein (R04726, EC 2.3.1.179, 2.3.1.41). Catalysed by 3-oxoacyl-[acyl-carrier-protein] synthase I: fabB; 3-oxoacyl-[acyl-carrier-protein] synthase II: fabF.
  (3R)-3-Hydroxytetradecanoyl-[acyl-carrier protein] <=> trans-Tetradec-2-enoyl-[acp]. (3R)-3-Hydroxytetradecanoyl-[acyl-carrier protein] <=> trans-Tetradec-2-enoyl-[acp] + H2O (R04568, EC 4.2.1.59). Catalysed by 3-hydroxyacyl-[acyl-carrier protein] dehydratase / trans-2-decenoyl-[acyl-carrier protein] isomerase: fabA.
  Tetradecanoyl-[acp] + Malonyl-[acyl-carrier protein] => 3-Oxohexadecanoyl-[acp]. Tetradecanoyl-[acp] + Malonyl-[acyl-carrier protein] <=> 3-Oxohexadecanoyl-[acp] + CO2 + Acyl-carrier protein (R04968, EC 2.3.1.179, 2.3.1.41). Catalysed by 3-oxoacyl-[acyl-carrier-protein] synthase I: fabB; 3-oxoacyl-[acyl-carrier-protein] synthase II: fabF.
  (3R)-3-Hydroxypalmitoyl-[acyl-carrier protein] <=> trans-Hexadec-2-enoyl-[acp]. (3R)-3-Hydroxypalmitoyl-[acyl-carrier protein] <=> trans-Hexadec-2-enoyl-[acp] + H2O (R04544, EC 4.2.1.59). Catalysed by 3-hydroxyacyl-[acyl-carrier protein] dehydratase / trans-2-decenoyl-[acyl-carrier protein] isomerase: fabA.
  Acetyl-CoA <=> Malonyl-CoA. ATP + Acetyl-CoA + HCO3- <=> ADP + Orthophosphate + Malonyl-CoA (R00742, EC 6.4.1.2). Catalysed by acetyl-CoA carboxylase, biotin carboxylase subunit: accC (QC631_022695); acetyl-CoA carboxylase carboxyl transferase subunit beta: accD (QC631_007015); acetyl-CoA carboxylase biotin carboxyl carrier protein: accB (QC631_022690).
  Hexadecanoic acid => Palmitoyl-CoA. ATP + Hexadecanoic acid + CoA <=> AMP + Palmitoyl-CoA + Diphosphate (R01280, EC 6.2.1.3). Catalysed by long-chain-fatty-acid---CoA ligase: fadD1 (QC631_018615), fadD2 (QC631_018620).
  Acyl-[acyl-carrier protein] + Malonyl-[acyl-carrier protein] => 3-Oxoacyl-[acyl-carrier protein]. Acyl-[acyl-carrier protein] + Malonyl-[acyl-carrier protein] <=> 3-Oxoacyl-[acyl-carrier protein] + CO2 + Acyl-carrier protein (R02768, EC 2.3.1.179, 2.3.1.41). Catalysed by 3-oxoacyl-[acyl-carrier-protein] synthase I: fabB; 3-oxoacyl-[acyl-carrier-protein] synthase II: fabF.
  (3R)-3-Hydroxyacyl-[acyl-carrier protein] <=> trans-2,3-Dehydroacyl-[acyl-carrier protein]. (3R)-3-Hydroxyacyl-[acyl-carrier protein] <=> trans-2,3-Dehydroacyl-[acyl-carrier protein] + H2O (R10208, EC 4.2.1.59). Catalysed by 3-hydroxyacyl-[acyl-carrier protein] dehydratase / trans-2-decenoyl-[acyl-carrier protein] isomerase: fabA.
  Hexadecanoyl-[acp] + Malonyl-[acyl-carrier protein] => 3-Oxostearoyl-[acp]. Hexadecanoyl-[acp] + Malonyl-[acyl-carrier protein] <=> 3-Oxostearoyl-[acp] + Acyl-carrier protein + CO2 (R07762, EC 2.3.1.179, 2.3.1.41). Catalysed by 3-oxoacyl-[acyl-carrier-protein] synthase I: fabB; 3-oxoacyl-[acyl-carrier-protein] synthase II: fabF.
  trans-Dec-2-enoyl-[acp] <=> cis-Dec-3-enoyl-[acp] (R07639, EC 5.3.3.14). Catalysed by 3-hydroxyacyl-[acyl-carrier protein] dehydratase / trans-2-decenoyl-[acyl-carrier protein] isomerase: fabA.
  Long-chain fatty acid => Long-chain acyl-CoA. ATP + Long-chain fatty acid + CoA <=> AMP + Diphosphate + Long-chain acyl-CoA (R00390, EC 6.2.1.3). Catalysed by long-chain-fatty-acid---CoA ligase: fadD1, fadD2.

## Modules complete in this genome
  beta-Oxidation, acyl-CoA synthesis (M00086)
